Ketogluconate Metabolism (SMP0460704)

Organism: Escherichia coli (strain ATCC 8739 / DSM 1576 / Crooks)
Category: Metabolite Pathway / Metabolic
Propagated by homology from SMP0002017

Summary:
The ketogluconate metabolism starts with the degradation of 2,5-didehydro-D-gluconate either through a NADPH dependent 2,5-diketo-D-gluconate reductase resulting in the release of a NADP and 5-dehydro-D-gluconate or through a NADPH dependent 2,5-diketo-D-gluconate reductase protein complex resulting in the release of a NADP and a 2-keto-L-gulonate. The 2-keto-L-gulonate interacts with a NADPH 2-keto-L-gulonate reductase resulting in a NADP and a L-idonate. The L-idonate interacts with a NADP L-idonate 5-dehydrogenase resulting in the release of hydrogen ion, a NADPH and a 5-dehydro-D-gluconate. The 5-dehydro-D-gluconate interacts with a NADPH driven 5-keto-D-gluconate 5-reductase resulting in the release of a NADP and a D-gluconate. The other way to produce D-gluconate is by having 2,5-Didehydro-D-gluconate interacting with a NADPH and hydrogen ion resulting in the release of a NADP and a 2-keto-D-gluconate which then interact with NADPH a 2-keto-D-gluconate reductase resulting in a NADP and a D-gluconate The D-gluconate is phosphorylated by an ATP driven D-gluconate kinase resulting in a ADP, a hydrogen ion and a D-gluconate 6-phosphate. This compound can either join the Entner-Doudoroff pathway or be metabolized by a NADP dependent 6-phosphogluconate dehydrogenase resulting in a NADPH, a carbon dioxide and a D-ribulose 5-phosphate. The Entner-doudoroff pathway is dehydrated by a phosphogluconate dehydratase resulting in a water molecule and a 2-dehydro-3-deoxy-D-gluconate 6-phosphate. This compound then interacts with a 2-keto-3-deoxygluconate 6-phosphate aldolase resulting in a D-glyceraldehyde 3-phosphate and a pyruvic acid. The d-glyceraldehyde 3-phosphate is incorporated into a glycolysis while the pyruvic acid is decarboxylated into acetyl CoA

Compounds and other labels in the diagram:
2,5-Diketo-D-gluconate; 2-Keto-3-deoxy-6-phosphogluconic acid; 2-Keto-L-gluconate; 5-Keto-D-gluconate; Adenosine diphosphate; Adenosine triphosphate; Carbon dioxide; D-Glyceraldehyde 3-phosphate; D-Ribulose 5-phosphate; gluconate 6-phosphate; Gluconic acid; Hydrogen Ion; L-Idonate; NADP; NADPH; Pyruvic acid; Water

References:
PMID 1624451, PMID 3136164, PMID 1339418